# Cpsf4
Organism: Rattus norvegicus (translated from human by orthology)
Identifier: Q5FVR7
Protein name: Cleavage and polyadenylation specificity factor subunit 4

Regulation collected from pathway and interaction resources:
1. Mark3 acts on Cpsf4 [HPRD, PhosphoPoint, SPIKE; PMID 16169070]
2. Signalling regulators without a cited paper, each activates Cpsf4: A6HNU3, Cstf1, Cstf2, Pabpn1 [Wang]
3. Binding partners, no direction known: Fip1l1 [HINT, HPRD, IntAct, SPIKE; PMID 14749727, 26496610, 33122294, 33961781, 36073787, 16189514]; Slc12a9 [HPRD, SPIKE; PMID 11060040, 16189514]